Organism: Phytohabitans rumicis. Proteins placed by automatic annotation (unreviewed entries).

Member: 6-carboxytetrahydropterin synthase (EC 4.1.2.50). Genes: ptpS (Prum_086190, A0A6V8LLL7)
  7,8-dihydroneopterin 3'-triphosphate + H2O = 6-carboxy-5,6,7,8-tetrahydropterin + triphosphate + acetaldehyde + 2 H(+) [RHEA:27966]

Pathway: 7-cyano-7-deazaguanine biosynthesis (purine metabolism) in Phytohabitans rumicis.
